MapMan bin: Lipid metabolism > lipid A biosynthesis > tetra-acyl-disaccharide kinase (LpxK)
Species: Solanum lycopersicum
Database: MapMan bin assignment (PLAZA 5.0)
Identifier: 5.6.5
Parent bin: Lipid metabolism > lipid A biosynthesis

Genes assigned to this bin (1):
- LOC101244506 (probable tetraacyldisaccharide 4'-kinase, mitochondrial)
